Organism: Trifolium pratense
Source: MapMan bin assignment (PLAZA 5.0)

Genes assigned to this bin (2):
- TPR.G15587
- TPR.G16530

MapMan bin: Photosynthesis > calvin cycle > ribulose-1,5-bisphosphat carboxylase/oxygenase (RuBisCo) activity > RuBisCo regulation > carboxy-D-arabinitol-1-phosphatase (CA1PP)
Identifier: 1.2.1.3.4
Parent bin: Photosynthesis > calvin cycle > ribulose-1,5-bisphosphat carboxylase/oxygenase (RuBisCo) activity > RuBisCo regulation
